A KEGG organism pathway
Organism: Apaloderma vittatum (bar-tailed trogon) (Eukaryotes > Animals > Birds > other Telluraves)
The steps and any description are KEGG's general ones. This genome's genes are matched to them by orthology.
Only part of this genome's gene assignments is listed here.

Genes:
* SRP14 (104281217): signal recognition particle subunit SRP14 [K03104]
* SRP19 (104269207): signal recognition particle subunit SRP19 [K03105]
* SRP54 (104277192): signal recognition particle subunit SRP54 [K03106; EC 3.6.5.4]
* SRP68 (104278659): signal recognition particle subunit SRP68 [K03107]
* SRP72 (104267551): signal recognition particle subunit SRP72 [K03108]
* SRP9 (104267938): signal recognition particle subunit SRP9 [K03109]
* SEC61G (104276528): protein transport protein Sec61 subunit gamma [K07342]
* SEC61B (104269617): protein transport protein Sec61 subunit beta [K09481]
* HSPA5 (104268306): 78 kDa glucose-regulated protein [K09490; EC 5.6.1.10]
* SEC63 (104274974): translocation protein SEC63 homolog [K09540]
* IMMP1L (104268858): mitochondrial inner membrane protease subunit 1 [K09647; EC 3.4.21.-]
* SEC61A2 (104274403): protein transport protein Sec61 subunit alpha isoform 2 [K10956]
* SEC61A1 (104277792): protein transport protein Sec61 subunit alpha isoform 1 [K10956]
* SRPRB (104270806): signal recognition particle receptor subunit beta [K12272]
* SEC62 (104268473): translocation protein SEC62 [K12275]
* SPCS2 (104277083): signal peptidase complex subunit 2 [K12947; EC 3.4.-.-]
* SPCS3 (104280276): signal peptidase complex subunit 3 [K12948; EC 3.4.-.-]
* SRPRA (104280268): signal recognition particle receptor subunit alpha [K13431]
* SGTA (104276157): small glutamine-rich tetratricopeptide repeat-containing protein alpha [K16365]
* GET1 (104276644): tail-anchored protein insertion receptor [K22384]
* GET4 (104268668): Golgi to ER traffic protein 4 [K23387]
* TMEM208 (104273863): SRP-independent targeting protein 2 [K27164]

Name of this pathway: Protein export - Apaloderma vittatum (bar-tailed trogon)
KEGG pathway avit03060
Class: Genetic Information Processing > Folding, sorting and degradation
